Organism: Eutrema salsugineum
Source: PlantRegMap
Method: promoter motif matches that lie in conserved elements or pass the FunTFBS conservation filter

Targets with a functional binding site (FunTFBS) (55):
Thhalv10020306m.g Thhalv10005963m.g Thhalv10005837m.g Thhalv10027364m.g Thhalv10014692m.g Thhalv10002382m.g Thhalv10025608m.g Thhalv10011580m.g Thhalv10026223m.g Thhalv10021433m.g Thhalv10024663m.g Thhalv10014248m.g Thhalv10003533m.g Thhalv10005957m.g Thhalv10021288m.g Thhalv10017389m.g Thhalv10006579m.g Thhalv10020660m.g Thhalv10018543m.g Thhalv10005960m.g Thhalv10000838m.g Thhalv10003042m.g Thhalv10028122m.g Thhalv10022822m.g Thhalv10027053m.g
Thhalv10000039m.g Thhalv10017332m.g Thhalv10018250m.g Thhalv10014980m.g Thhalv10021627m.g Thhalv10017478m.g Thhalv10007556m.g Thhalv10019195m.g Thhalv10009951m.g Thhalv10011551m.g Thhalv10000221m.g Thhalv10016235m.g Thhalv10017252m.g Thhalv10024628m.g Thhalv10013441m.g Thhalv10028418m.g Thhalv10006932m.g Thhalv10017373m.g Thhalv10001519m.g Thhalv10011512m.g Thhalv10025288m.g Thhalv10017869m.g Thhalv10014724m.g Thhalv10029163m.g Thhalv10006926m.g
Thhalv10013777m.g Thhalv10009681m.g Thhalv10028133m.g Thhalv10019824m.g Thhalv10012545m.g

Targets with a motif in a conserved element (479):
Thhalv10013284m.g, Thhalv10026362m.g, Thhalv10007925m.g, Thhalv10012865m.g, Thhalv10015745m.g, Thhalv10018358m.g, Thhalv10017177m.g, Thhalv10006323m.g, Thhalv10016967m.g, Thhalv10001087m.g, Thhalv10013949m.g, Thhalv10005238m.g, Thhalv10009015m.g, Thhalv10000981m.g, Thhalv10007188m.g, Thhalv10009075m.g, Thhalv10002446m.g, Thhalv10015798m.g, Thhalv10012622m.g, Thhalv10006886m.g, Thhalv10010305m.g, Thhalv10011996m.g, Thhalv10007790m.g, Thhalv10027491m.g, Thhalv10026668m.g,
Thhalv10012857m.g, Thhalv10008846m.g, Thhalv10026039m.g, Thhalv10008705m.g, Thhalv10017865m.g, Thhalv10020380m.g, Thhalv10027059m.g, Thhalv10024315m.g, Thhalv10008332m.g, Thhalv10016393m.g, Thhalv10021479m.g, Thhalv10000865m.g, Thhalv10014968m.g, Thhalv10008688m.g, Thhalv10002542m.g, Thhalv10005797m.g, Thhalv10013195m.g, Thhalv10024332m.g, Thhalv10016138m.g, Thhalv10021969m.g, Thhalv10014075m.g, Thhalv10020271m.g, Thhalv10010952m.g, Thhalv10004120m.g, Thhalv10022749m.g,
Thhalv10007430m.g, Thhalv10009087m.g, Thhalv10021116m.g, Thhalv10019108m.g, Thhalv10015417m.g, Thhalv10015786m.g, Thhalv10022443m.g, Thhalv10026260m.g, Thhalv10026250m.g, Thhalv10009835m.g, Thhalv10005645m.g, Thhalv10020013m.g, Thhalv10008523m.g, Thhalv10010065m.g, Thhalv10012976m.g, Thhalv10028744m.g, Thhalv10016662m.g, Thhalv10020100m.g, Thhalv10001488m.g, Thhalv10007614m.g, Thhalv10005188m.g, Thhalv10021425m.g, Thhalv10027265m.g, Thhalv10019943m.g, Thhalv10027524m.g,
Thhalv10015010m.g, Thhalv10010381m.g, Thhalv10025263m.g, Thhalv10016338m.g, Thhalv10006502m.g, Thhalv10027111m.g, Thhalv10004647m.g, Thhalv10007014m.g, Thhalv10017282m.g, Thhalv10018260m.g, Thhalv10020955m.g, Thhalv10016966m.g, Thhalv10006475m.g, Thhalv10028899m.g, Thhalv10026630m.g, Thhalv10019587m.g, Thhalv10000942m.g, Thhalv10016015m.g, Thhalv10020482m.g, Thhalv10011891m.g, Thhalv10025276m.g, Thhalv10015844m.g, Thhalv10021696m.g, Thhalv10027814m.g, Thhalv10018757m.g,
Thhalv10021117m.g, Thhalv10028364m.g, Thhalv10018951m.g, Thhalv10007409m.g, Thhalv10020098m.g, Thhalv10000409m.g, Thhalv10016971m.g, Thhalv10004427m.g, Thhalv10021345m.g, Thhalv10028990m.g, Thhalv10028993m.g, Thhalv10009033m.g, Thhalv10000163m.g, Thhalv10008417m.g, Thhalv10015558m.g, Thhalv10008209m.g, Thhalv10016667m.g, Thhalv10006150m.g, Thhalv10014049m.g, Thhalv10006107m.g, Thhalv10002944m.g, Thhalv10019028m.g, Thhalv10025691m.g, Thhalv10012813m.g, Thhalv10019969m.g,
Thhalv10000754m.g, Thhalv10012516m.g, Thhalv10017969m.g, Thhalv10014353m.g, Thhalv10019300m.g, Thhalv10020779m.g, Thhalv10002492m.g, Thhalv10025795m.g, Thhalv10016779m.g, Thhalv10007535m.g, Thhalv10021359m.g, Thhalv10026011m.g, Thhalv10006816m.g, Thhalv10024637m.g, Thhalv10016128m.g, Thhalv10018146m.g, Thhalv10024252m.g, Thhalv10022575m.g, Thhalv10019177m.g, Thhalv10010103m.g, Thhalv10020334m.g, Thhalv10004091m.g, Thhalv10006778m.g, Thhalv10005114m.g, Thhalv10003687m.g,
Thhalv10020889m.g, Thhalv10007716m.g, Thhalv10012492m.g, Thhalv10016407m.g, Thhalv10020825m.g, Thhalv10003252m.g, Thhalv10028108m.g, Thhalv10026549m.g, Thhalv10008690m.g, Thhalv10017822m.g, Thhalv10018104m.g, Thhalv10024421m.g, Thhalv10010914m.g, Thhalv10008126m.g, Thhalv10007517m.g, Thhalv10006315m.g, Thhalv10018013m.g, Thhalv10005608m.g, Thhalv10010548m.g, Thhalv10026093m.g, Thhalv10027320m.g, Thhalv10004494m.g, Thhalv10021810m.g, Thhalv10008161m.g, Thhalv10018777m.g,
Thhalv10006765m.g, Thhalv10006410m.g, Thhalv10017936m.g, Thhalv10001388m.g, Thhalv10024255m.g, Thhalv10011229m.g, Thhalv10017070m.g, Thhalv10024270m.g, Thhalv10009421m.g, Thhalv10027728m.g, Thhalv10008544m.g, Thhalv10001294m.g, Thhalv10001503m.g, Thhalv10012923m.g, Thhalv10004267m.g, Thhalv10011152m.g, Thhalv10028537m.g, Thhalv10018293m.g, Thhalv10005655m.g, Thhalv10026968m.g, Thhalv10011392m.g, Thhalv10021206m.g, Thhalv10008472m.g, Thhalv10002111m.g, Thhalv10004844m.g,
Thhalv10024549m.g, Thhalv10004781m.g, Thhalv10020214m.g, Thhalv10006276m.g, Thhalv10025027m.g, Thhalv10000300m.g, Thhalv10017135m.g, Thhalv10020683m.g, Thhalv10019434m.g, Thhalv10010981m.g, Thhalv10012783m.g, Thhalv10012589m.g, Thhalv10004852m.g, Thhalv10022246m.g, Thhalv10020199m.g, Thhalv10003585m.g, Thhalv10024996m.g, Thhalv10014685m.g, Thhalv10023777m.g, Thhalv10029135m.g, Thhalv10019942m.g, Thhalv10013311m.g, Thhalv10017664m.g, Thhalv10001308m.g, Thhalv10004147m.g,
Thhalv10019297m.g, Thhalv10003755m.g, Thhalv10011771m.g, Thhalv10013599m.g, Thhalv10026317m.g, Thhalv10028349m.g, Thhalv10015891m.g, Thhalv10012522m.g, Thhalv10022581m.g, Thhalv10003828m.g, Thhalv10026328m.g, Thhalv10028051m.g, Thhalv10001113m.g, Thhalv10004287m.g, Thhalv10028864m.g, Thhalv10022831m.g, Thhalv10003869m.g, Thhalv10018629m.g, Thhalv10000058m.g, Thhalv10006570m.g, Thhalv10025092m.g, Thhalv10026910m.g, Thhalv10004625m.g, Thhalv10005791m.g, Thhalv10003153m.g,
Thhalv10001659m.g, Thhalv10002135m.g, Thhalv10003294m.g, Thhalv10012479m.g, Thhalv10007091m.g, Thhalv10005965m.g, Thhalv10014978m.g, Thhalv10024709m.g, Thhalv10014486m.g, Thhalv10016686m.g, Thhalv10027281m.g, Thhalv10024394m.g, Thhalv10001116m.g, Thhalv10000740m.g, Thhalv10008859m.g, Thhalv10014736m.g, Thhalv10025350m.g, Thhalv10023718m.g, Thhalv10007202m.g, Thhalv10021543m.g, Thhalv10018307m.g, Thhalv10026472m.g, Thhalv10009100m.g, Thhalv10015703m.g, Thhalv10007358m.g,
Thhalv10022164m.g, Thhalv10000269m.g, Thhalv10026791m.g, Thhalv10024608m.g, Thhalv10013237m.g, Thhalv10022038m.g, Thhalv10020293m.g, Thhalv10018115m.g, Thhalv10002572m.g, Thhalv10024384m.g, Thhalv10004409m.g, Thhalv10022040m.g, Thhalv10000043m.g, Thhalv10016221m.g, Thhalv10005089m.g, Thhalv10004134m.g, Thhalv10025348m.g, Thhalv10012538m.g, Thhalv10022432m.g, Thhalv10000497m.g, Thhalv10004208m.g, Thhalv10000630m.g, Thhalv10028843m.g, Thhalv10006440m.g, Thhalv10007446m.g,
Thhalv10024744m.g, Thhalv10008280m.g, Thhalv10001964m.g, Thhalv10022776m.g, Thhalv10022353m.g, Thhalv10028474m.g, Thhalv10025657m.g, Thhalv10025035m.g, Thhalv10009144m.g, Thhalv10024642m.g, Thhalv10004793m.g, Thhalv10001825m.g, Thhalv10024475m.g, Thhalv10011678m.g, Thhalv10029527m.g, Thhalv10016494m.g, Thhalv10027454m.g, Thhalv10023302m.g, Thhalv10014813m.g, Thhalv10016066m.g, Thhalv10027037m.g, Thhalv10009868m.g, Thhalv10028095m.g, Thhalv10003499m.g, Thhalv10021621m.g,
Thhalv10027596m.g, Thhalv10014581m.g, Thhalv10029189m.g, Thhalv10021434m.g, Thhalv10003902m.g, Thhalv10003352m.g, Thhalv10002506m.g, Thhalv10026581m.g, Thhalv10001749m.g, Thhalv10006702m.g, Thhalv10021380m.g, Thhalv10024238m.g, Thhalv10024769m.g, Thhalv10003555m.g, Thhalv10014525m.g, Thhalv10009713m.g, Thhalv10004831m.g, Thhalv10011323m.g, Thhalv10025322m.g, Thhalv10012480m.g, Thhalv10001019m.g, Thhalv10028118m.g, Thhalv10009861m.g, Thhalv10003154m.g, Thhalv10027503m.g,
Thhalv10026272m.g, Thhalv10002434m.g, Thhalv10009828m.g, Thhalv10029022m.g, Thhalv10019872m.g, Thhalv10011023m.g, Thhalv10024250m.g, Thhalv10023240m.g, Thhalv10012496m.g, Thhalv10010026m.g, Thhalv10008373m.g, Thhalv10004975m.g, Thhalv10027650m.g, Thhalv10011531m.g, Thhalv10005407m.g, Thhalv10011829m.g, Thhalv10029407m.g, Thhalv10014837m.g, Thhalv10008973m.g, Thhalv10003995m.g, Thhalv10015109m.g, Thhalv10028768m.g, Thhalv10021156m.g, Thhalv10006695m.g, Thhalv10021673m.g,
Thhalv10024580m.g, Thhalv10007193m.g, Thhalv10028113m.g, Thhalv10016329m.g, Thhalv10016719m.g, Thhalv10025946m.g, Thhalv10012855m.g, Thhalv10007440m.g, Thhalv10015229m.g, Thhalv10015306m.g, Thhalv10020261m.g, Thhalv10017217m.g, Thhalv10016484m.g, Thhalv10004624m.g, Thhalv10011110m.g, Thhalv10012263m.g, Thhalv10018864m.g, Thhalv10013049m.g, Thhalv10018261m.g, Thhalv10025100m.g, Thhalv10003129m.g, Thhalv10018278m.g, Thhalv10016658m.g, Thhalv10023405m.g, Thhalv10015097m.g,
Thhalv10013735m.g, Thhalv10006109m.g, Thhalv10008447m.g, Thhalv10028743m.g, Thhalv10009189m.g, Thhalv10001435m.g, Thhalv10008742m.g, Thhalv10021412m.g, Thhalv10012767m.g, Thhalv10023569m.g, Thhalv10016518m.g, Thhalv10015601m.g, Thhalv10021734m.g, Thhalv10003765m.g, Thhalv10015067m.g, Thhalv10006844m.g, Thhalv10019531m.g, Thhalv10023525m.g, Thhalv10015079m.g, Thhalv10025560m.g, Thhalv10008650m.g, Thhalv10004496m.g, Thhalv10005256m.g, Thhalv10009096m.g, Thhalv10008651m.g,
Thhalv10005362m.g, Thhalv10009659m.g, Thhalv10018721m.g, Thhalv10002337m.g, Thhalv10010193m.g, Thhalv10026942m.g, Thhalv10006052m.g, Thhalv10019789m.g, Thhalv10027581m.g, Thhalv10024360m.g, Thhalv10004348m.g, Thhalv10007644m.g, Thhalv10001514m.g, Thhalv10002577m.g, Thhalv10012636m.g, Thhalv10011254m.g, Thhalv10003673m.g, Thhalv10009604m.g, Thhalv10027549m.g, Thhalv10004730m.g, Thhalv10015850m.g, Thhalv10028044m.g, Thhalv10000807m.g, Thhalv10025800m.g, Thhalv10024059m.g,
Thhalv10007468m.g, Thhalv10028524m.g, Thhalv10004358m.g, Thhalv10023739m.g, Thhalv10016596m.g, Thhalv10021324m.g, Thhalv10013225m.g, Thhalv10016190m.g, Thhalv10024494m.g, Thhalv10025731m.g, Thhalv10014553m.g, Thhalv10002403m.g, Thhalv10024627m.g, Thhalv10006361m.g, Thhalv10009154m.g, Thhalv10018826m.g, Thhalv10009004m.g, Thhalv10028857m.g, Thhalv10028762m.g, Thhalv10012711m.g, Thhalv10005022m.g, Thhalv10015810m.g, Thhalv10020187m.g, Thhalv10001924m.g, Thhalv10014193m.g,
Thhalv10021197m.g, Thhalv10005184m.g, Thhalv10008300m.g, Thhalv10001395m.g

Regulon: Thhalv10008796m.g targets
